Organism: Novosphingobium aerophilum. Proteins placed by automatic annotation (unreviewed entries).

Sub-pathway: CoA from (R)-pantothenate
Step 1 of 5: pantothenate kinase (EC 2.7.1.33). Genes: coaX (H7F49_03825, A0A7X1F5K6)
  (R)-pantothenate + ATP = (R)-4'-phosphopantothenate + ADP + H(+) [RHEA:16373]
Step 3 of 5: phosphopantothenoylcysteine decarboxylase (EC 4.1.1.36); phosphopantothenate--cysteine ligase (CTP) (EC 6.3.2.5). Genes: coaBC (H7F49_07135, A0A7X1KBN3)
  N-[(R)-4-phosphopantothenoyl]-L-cysteine + H(+) = (R)-4'-phosphopantetheine + CO2 [RHEA:16793]
  (R)-4'-phosphopantothenate + L-cysteine + CTP = N-[(R)-4-phosphopantothenoyl]-L-cysteine + CMP + diphosphate + H(+) [RHEA:19397]
Step 4 of 5: pantetheine-phosphate adenylyltransferase (EC 2.7.7.3). Genes: coaD (H7F49_02450, A0A7X1F5E6)
  (R)-4'-phosphopantetheine + ATP + H(+) = 3'-dephospho-CoA + diphosphate [RHEA:19801]
Step 5 of 5: dephospho-CoA kinase (EC 2.7.1.24). Genes: coaE (H7F49_12160, A0A7X1KCM8)
  3'-dephospho-CoA + ATP = ADP + CoA + H(+) [RHEA:18245]

Pathway: coenzyme A biosynthesis (cofactor biosynthesis) in Novosphingobium aerophilum.
